Organism: Silicimonas algicola KC90, genome GCF_003970735.1 (Alphaproteobacteria); 9 of 18 orthologous groups of one pathway present.

- GlpA, Glycerol-3-phosphate dehydrogenase (COG0578; EC 1.1.5.3): EF888_RS05005 (WP_109757737.1, 530 aa), EF888_RS08025 (WP_109760122.1, 564 aa)
  a quinone + sn-glycerol 3-phosphate = dihydroxyacetone phosphate + a quinol
- GpsA, Glycerol-3-phosphate dehydrogenase (COG0240; EC 1.1.1.94): EF888_RS21400 (WP_109759235.1, 314 aa)
  (1) sn-glycerol 3-phosphate + NAD(+) = dihydroxyacetone phosphate + NADH + H(+). (2) sn-glycerol 3-phosphate + NADP(+) = dihydroxyacetone phosphate + NADPH + H(+)
- LldD, Isopentenyl-diphosphate delta-isomerase (COG1304; EC 5.3.3.2): EF888_RS04395 (WP_109757624.1, 388 aa), EF888_RS04850 (WP_109757707.1, 387 aa), EF888_RS10865 (WP_109761158.1, 382 aa)
  isopentenyl diphosphate = dimethylallyl diphosphate
- Dxr, 1-deoxy-D-xylulose 5-phosphate reductoisomerase (COG0743; EC 1.1.1.267): EF888_RS10595 (WP_109758972.1, 390 aa)
  2-C-methyl-D-erythritol 4-phosphate + NADP(+) = 1-deoxy-D-xylulose 5-phosphate + NADPH + H(+)
- IspA, Geranylgeranyl pyrophosphate synthase (COG0142; EC 2.5.1.10): EF888_RS00210 (WP_109759305.1, 334 aa), EF888_RS00630 (WP_109760681.1, 267 aa)
  isopentenyl diphosphate + (2E)-geranyl diphosphate = (2E,6E)-farnesyl diphosphate + diphosphate
- IspD, 2-C-methyl-D-erythritol 4-phosphate cytidylyltransferase (COG1211; EC 2.7.7.60): EF888_RS14600 (WP_109760717.1, 226 aa)
  2-C-methyl-D-erythritol 4-phosphate + CTP + H(+) = 4-CDP-2-C-methyl-D-erythritol + diphosphate
- IspE, 4-diphosphocytidyl-2-C-methyl-D-erythritol 2-phosphate synthase (COG1947; EC 2.7.1.148): EF888_RS00205 (WP_109759304.1, 286 aa)
  4-CDP-2-C-methyl-D-erythritol + ATP = 4-CDP-2-C-methyl-D-erythritol 2-phosphate + ADP + H(+)
- IspG, 4-hydroxy-3-methylbut-2-enyl diphosphate synthase IspG/GcpE (COG0821; EC 1.17.7.1;EC 1.17.7.3): EF888_RS08375 (WP_109758569.1, 375 aa)
  (2E)-4-hydroxy-3-methylbut-2-enyl diphosphate + 2 oxidized [2Fe-2S]-[ferredoxin] + H2O = 2-C-methyl-D-erythritol 2,4-cyclic diphosphate + 2 reduced [2Fe-2S]-[ferredoxin] + H(+); (2E)-4-hydroxy-3-methylbut-2-enyl diphosphate + oxidized [flavodoxin] + H2O + 2 H(+) = 2-C-methyl-D-erythritol 2,4-cyclic diphosphate + reduced [flavodoxin]
- IspH, 4-Hydroxy-3-methylbut-2-enyl diphosphate reductase IspH (COG0761; EC 1.17.7.4): EF888_RS00560 (WP_109760653.1, 317 aa)
  (1) isopentenyl diphosphate + 2 oxidized [2Fe-2S]-[ferredoxin] + H2O = (2E)-4-hydroxy-3-methylbut-2-enyl diphosphate + 2 reduced [2Fe-2S]-[ferredoxin] + 2 H(+). (2) dimethylallyl diphosphate + 2 oxidized [2Fe-2S]-[ferredoxin] + H2O = (2E)-4-hydroxy-3-methylbut-2-enyl diphosphate + 2 reduced [2Fe-2S]-[ferredoxin] + 2 H(+)
Not found in this genome: DAK1 (COG2376), GldA (COG0371), PksG (COG3425), HMG1 (COG1257), ERG12 (COG1577), ERG8 (COG3890), MVD1 (COG3407), Idi (COG1443), IspF (COG0245)

Pathway or system: Isoprenoid biosynthesis.
